Glycine, serine, alanine, and threonine metabolism in Lachnospiraceae nov ERR1022303
Subsystem of AGORA2 Lachnospiraceae nov ERR1022303, a genome-scale metabolic model of Lachnospiraceae nov ERR1022303, version 2.01. It holds 13 reactions and 13 genes.
Reactions are grouped by the subsystem they have in other AGORA2 strains.

reaction | equation | compartment | EC | gene rule | PMID
ASPKi: aspartate kinase, irreversible | L-aspartate + ATP -> 4-Phospho-L-aspartate + ADP | cytoplasm | - | ERR1022303.contigs.RAST.CDS.626 | -
ASAD: aspartate-semialdehyde dehydrogenase | L-Aspartate 4-semialdehyde + NADP+ + phosphate <-> 4-Phospho-L-aspartate + H+ + NADPH | cytoplasm | 1.2.1.11 | ERR1022303.contigs.RAST.CDS.937 | -
GHMT2r: Glycine Hydroxymethyltransferase, Reversible | L-serine + 5,6,7,8-Tetrahydrofolate <-> Glycine + H2O + 5,10-Methylenetetrahydrofolate | cytoplasm | 2.1.2.1 | ERR1022303.contigs.RAST.CDS.2149 | -
HSDx: homoserine dehydrogenase (NADH) | L-homoserine + NAD+ <-> L-Aspartate 4-semialdehyde + H+ + NADH | cytoplasm | 1.1.1.3 | ERR1022303.contigs.RAST.CDS.2838 or ERR1022303.contigs.RAST.CDS.627 | -
HSDy: homoserine dehydrogenase (NADPH) | L-homoserine + NADP+ <-> L-Aspartate 4-semialdehyde + H+ + NADPH | cytoplasm | 1.1.1.3 | ERR1022303.contigs.RAST.CDS.2838 or ERR1022303.contigs.RAST.CDS.627 | -
HSK: homoserine kinase | ATP + L-homoserine -> ADP + H+ + O-phosphonato-L-homoserine(2-) | cytoplasm | 2.7.1.39 | ERR1022303.contigs.RAST.CDS.885 | -
THRS: Threonine Synthase | H2O + O-phosphonato-L-homoserine(2-) -> phosphate + L-threonine | cytoplasm | 4.2.3.1 | ERR1022303.contigs.RAST.CDS.352 | -
THRAi: Threonine aldolase | L-threonine -> Acetaldehyde + Glycine | cytoplasm | - | ERR1022303.contigs.RAST.CDS.2401 | -
THRD: L-threonine dehydrogenase | NAD+ + L-threonine -> L-2-amino-3-oxobutanoic acid + H+ + NADH | cytoplasm | 1.1.1.103 | ERR1022303.contigs.RAST.CDS.1796 | -
THRD_L: L-Threonine Deaminase | L-threonine -> 2-Oxobutanoate + Ammonium | cytoplasm | 4.3.1.19 | ERR1022303.contigs.RAST.CDS.140 | -
PGCDr: 3-Phospho-D-glycerateNAD+ 2-oxidoreductase | 3-Phospho-D-glycerate + NAD+ <-> 3-phosphonatooxypyruvate(3-) + H+ + NADH | cytoplasm | 1.1.1.95 | ERR1022303.contigs.RAST.CDS.938 | -
PSERT: Phosphoserine Transaminase | 3-phosphonatooxypyruvate(3-) + L-glutamate -> 2-Oxoglutarate + O-Phospho-L-serine | cytoplasm | 2.6.1.52 | ERR1022303.contigs.RAST.CDS.2544 | -
SARCOX: sarcosine oxidase | H2O + O2 + Sarcosine -> formaldehyde + Glycine + Hydrogen peroxide | cytoplasm | 1.5.3.1 | ERR1022303.contigs.RAST.CDS.2197 and unknown gene | -

Genes: ERR1022303.contigs.RAST.CDS.937, ERR1022303.contigs.RAST.CDS.626, ERR1022303.contigs.RAST.CDS.2149, ERR1022303.contigs.RAST.CDS.2838, ERR1022303.contigs.RAST.CDS.627, ERR1022303.contigs.RAST.CDS.885, ERR1022303.contigs.RAST.CDS.938, ERR1022303.contigs.RAST.CDS.2544, ERR1022303.contigs.RAST.CDS.2197, ERR1022303.contigs.RAST.CDS.2401, ERR1022303.contigs.RAST.CDS.1796, ERR1022303.contigs.RAST.CDS.140, ERR1022303.contigs.RAST.CDS.352